malonyl-CoA biosynthesis via biotin-carboxyl carrier protein

Organism: Oryza sativa japonica
Source: OryzaCyc PMN 17 (computationally predicted pathway/genome database)

Steps:
1. a [biotin carboxyl-carrier protein]-L-lysine + biotin + ATP => pyrophosphate + AMP + a [biotin carboxyl-carrier protein]-N6-biotinyl-L-lysine + H+ (EC 6.3.4.15; BIOTINLIG-RXN)
   enzyme: biotin--[biotin carboxyl-carrier protein] ligase, encoded by Os02g0167000
2. 2 [biotin carboxyl-carrier protein]-N6-biotinyl-L-lysine => a [biotin carboxyl-carrier-protein dimer]-N6-biotinyl-L-lysine (RXN-7101; spontaneous)
3. a [biotin carboxyl-carrier-protein dimer]-N6-biotinyl-L-lysine + hydrogen carbonate + ATP => phosphate + a [carboxyl-carrier protein dimer]-N6-carboxybiotinyl-L-lysine + ADP + H+ (EC 6.3.4.14; BIOTIN-CARBOXYL-RXN)
   enzyme: biotin carboxylase, encoded by Os05g0295300, Os10g0363300
   follows step 4
4. acetyl-CoA + a [carboxyl-carrier protein dimer]-N6-carboxybiotinyl-L-lysine => malonyl-CoA + a [biotin carboxyl-carrier-protein dimer]-N6-biotinyl-L-lysine (EC 2.1.3.15; RXN0-5055)
   no enzyme is linked to this step in the database

Genes (3): Os02g0167000, Os05g0295300, Os10g0363300

Identifier: PWY0-1264
Pathway class: Generation of Precursor Metabolites and Energy
References: PMID 2896195, 15749055

Summary:
Supporting evidence for this pathway in Oryza sativa Japonica Group: This pathway is on the list of Common Viridiplantae Pathways (CVP) generated for the COMET project, which includes pathways that are thought to be present in all or most Viridiplantae species including algae. All UPP pathways are automatically imported into databases regardless of Pathologic predictions. Summary from MetaCyc: General Background Biotin-dependent carboxylases constitute a group of enzymes with many common features in structure and mechanism. These enzymes have been identified in prokaryotic and eukaryotic organisms. Some members of this family include EC 6.4.1.2, EC 6.4.1.3, EC 6.4.1.4, EC 6.4.1.5, EC 6.4.1.7, EC 2.1.3.1, EC 6.3.4.6, and EC 6.4.1.1. These enzymes are involved in various metabolic reactions such as lipogenesis, gluconeogenesis, and amino acid metabolism. Another group of bioin-dependent enzymes are the decarboxylases mediating sodium transport [PMID 2896195] (for an example, see biotin-dependent malonate decarboxylase from Malonomonas rubra). The different biotin-dependent enzymes have different architectures in different organisms. For example, eukaryotic acetyl-CoA carboxylases (EC 6.4.1.2) contain three functional modules in one large polypeptide (biotin carboxylase/biotin-carboxyl-carrier protein/carboxyltransferase), eukaryotic propionyl-CoA-carboxylases and bifunctional acetyl/propionyl-CoA carboxylases of Mycobacteria are composed of a coupled biotin carboxylase/biotin-carboxyl-carrier protein polypeptide and separate carboxyltransferase proteins, while all the subunits of Escherichia coli acetyl-CoA carboxylase exist as single proteins (acetyl-CoA carboxyltransferase, biotin carboxylase, and biotin carboxyl carrier protein) [PMID 8102604, 7909542, 8772169]. About This Pathway The enzyme acetyl-CoA carboxylase complex is one of the key enzymes in the biosynthesis of fatty acids (see superpathway of fatty acid biosynthesis initiation). In Escherichia coli the enzyme exists as a complex composed of two catalytic units and one carrier protein, encoded by four different genes. The catalytic units are biotin carboxylase (BC), a homodimer encoded by the EG10276 gene, and acetyl-CoA carboxylase complex (ACCT), an α2β2 tetramer, encoded by the EG11647 and EG10217 genes. The carrier protein is the biotin carboxyl carrier protein (BCCP), a homodimer encoded by the EG10275 gene. The BCCP monomer is biotinylated by the enzyme EC 6.3.4.15. Following dimerization of the biotinylated monomers, EC 6.3.4.14, catalyzes the carboxylation by hydrogen carbonate of the biotin molecules, forming a carboxybiotinylated BCCP. This form of the carrier protein in turn is the substrate for EC 6.4.1.2, which transfers the carboxy group to acetyl-CoA, resulting in the formation of malonyl-CoA and the regeneration of biotinylated BCCP dimer. Both biotinylation and carboxylation of the carrier protein require ATP, while the last step, transfer of the carboxy group to acetyl-CoA, does not [PMID 15749055]. It should be noted that eukaryotes have a large single polypeptide (EC 6.4.1.2) that includes the carrier protein, the biotin carboxylase, and the acetyl-CoA carboxytransferase activities, and thus calayzes the following transformation as a single reaction: ATP + acetyl-CoA + hydrogen carbonate => ADP + phosphate + malonyl-CoA + H+
